Pyrimidine biosynthesis in Geoglobus acetivorans SBH6

Genome GCA_000789255.1 (Euryarchaeota); 9 of 10 orthologous groups present.

- PyrB, Asparta (COG0540; Hte carbamoyltransferase, catalytic subunit): GACE_1785 (AIY90813.1, 297 aa)
- AllB, Dihydroorotase (COG0044; EC 3.5.2.3): GACE_0217 (AIY89274.1, 404 aa)
  (S)-dihydroorotate + H2O = N-carbamoyl-L-aspartate + H(+)
- PyrD, Dihydroorotate dehydrogenase (COG0167; EC 1.3.5.2): GACE_0760 (AIY89810.1, 298 aa)
  (S)-dihydroorotate + a quinone = orotate + a quinol
- PyrE, Orotate phosphoribosyltransferase (COG0461; EC 2.4.2.10): GACE_1947 (AIY90972.1, 169 aa)
  orotidine 5'-phosphate + diphosphate = orotate + 5-phospho-alpha-D-ribose 1-diphosphate
- PyrF, Orotidine-5'-phosphate decarboxylase (COG0284; EC 4.1.1.23): GACE_0817 (AIY89866.1, 212 aa)
  orotidine 5'-phosphate + H(+) = UMP + CO2
- Adk, Adenylate kinase (COG0563; EC 2.7.4.3): GACE_0404 (AIY89462.1, 217 aa)
  AMP + ATP = 2 ADP
- PyrH, Uridylate kinase (COG0528; EC 2.7.4.22): GACE_0401 (AIY89459.1, 219 aa)
  UMP + ATP = UDP + ADP
- Ndk, Nucleoside diphosphate kinase (COG0105; EC 2.7.4.6): GACE_1328 (AIY90369.1, 150 aa)
  (1) a ribonucleoside 5'-diphosphate + ATP = a ribonucleoside 5'-triphosphate + ADP. (2) a 2'-deoxyribonucleoside 5'-diphosphate + ATP = a 2'-deoxyribonucleoside 5'-triphosphate + ADP
- PyrG, CTP synthase (UTP-ammonia lyase) (COG0504; EC 6.3.4.2): GACE_1078 (AIY90122.1, 532 aa)
  UTP + L-glutamine + ATP + H2O = CTP + L-glutamate + ADP + phosphate + 2 H(+)
Not found in this genome: PyrC (COG0418)
